Galactose metabolism in Acidomonas methanolica NBRC 104435

Class: Carbohydrate metabolism. Proteins placed by automatic annotation (unreviewed entries).

Member: UDP-glucose 4-epimerase (EC 5.1.3.2). Genes: Amme_031_045 (A0A023D333)
  UDP-alpha-D-glucose = UDP-alpha-D-galactose [RHEA:22168]
